Gut microbiome atlas model msp_0740, a genome-scale metabolic model of unclassified Lachnospiraceae (metagenomic species pangenome msp_0740): subsystems with one or two reactions
The model file names no subsystems; reactions are grouped by the subsystem or pathway that their identifiers have in BiGG, VMH, KEGG or MetaCyc, so a group may be only a fragment of its pathway.

- H2O + PPi → 2 Phosphate + 2 H+ in the cytosol. Pyrophosphate phosphohydrolase (EC 3.6.1.1), no gene assigned.
Subsystem: (aminomethyl)phosphonate degradation

- H2O + N-(6-Aminohexanoyl)-6-aminohexanoate ⇌ 2 Epsilcapramine in the cytosol. N-(6-Aminohexanoyl)-6-aminohexanoate amidohydrolase (EC 3.5.1.46), no gene assigned.
Subsystem: nylon-6 oligomer degradation

- NAD + CoA + Pyruvate → NADH + CO2 + Acetyl-CoA in the cytosol. pyruvate:NAD+ 2-oxidoreductase (CoA-acetylating) (EC 1.2.4.1, 1.8.1.4, 2.3.1.12, 1.2.1.51), no gene assigned.
Subsystem: pyruvate fermentation to acetate and lactate I

- 2 O2- → O2 + H2O2 in the cytosol. Superoxide:superoxide oxidoreductase (EC 1.15.1.1), no gene assigned.
Subsystem: superoxide radicals degradation

- L-Alanine ⇌ D-Alanine in the cytosol. L-Alanine racemase (EC 5.1.1.1), no gene assigned.
- ATP + 2 D-Alanine → ADP + Phosphate + H+ + Ala-Ala in the cytosol. D-AlanineD-Alanine ligase (ADP-forming) (EC 6.3.2.4), no gene assigned.
Subsystem: D-Alanine metabolism

- Succinyl-CoA + L-Malate ⇌ Succinate + Malyl-CoA in the cytosol. rxn00286 (EC 2.8.3.-, 2.8.3.22), no gene assigned.
Subsystem: Carbon fixation pathways in prokaryotes

- HMG-CoA ⇌ Acetyl-CoA + Acetoacetate in the cytosol. (S)-3-Hydroxy-3-methylglutaryl-CoA acetoacetate-lyase (EC 4.1.3.4), no gene assigned.
- Succinyl-CoA + Acetoacetate ⇌ Succinate + Acetoacetyl-CoA in the cytosol. Succinyl-CoA:3-oxo-acid CoA-transferase (EC 2.8.3.5), no gene assigned.
Subsystem: Synthesis and degradation of ketone bodies

- H2O + GSH ⇌ L-Glutamate + Cys-Gly in the cytosol. glutathione hydralase (periplasmic) (EC 2.3.2.2, 3.4.11.4), no gene assigned.
- H2O + Cys-Gly ⇌ Glycine + L-Cysteine in the cytosol. membrane alanyl aminopeptidase (EC 3.4.11.2, 3.4.11.1, 3.4.11.23, 3.4.13.3), no gene assigned.
Subsystem: Glutathione metabolism

- S-Adenosyl-L-methionine + Catechol → S-Adenosyl-homocysteine + H+ + Guaiacol in the cytosol. S-Adenosyl-L-methionine:catechol O-methyltransferase (EC 2.1.1.6), no gene assigned.
Subsystem: guaiacol biosynthesis

- Phosphoenolpyruvate + Glycerone → Pyruvate + Glycerone-phosphate in the cytosol. Phosphoenolpyruvate:glycerone phosphotransferase (EC 2.7.1.121), no gene assigned.
Subsystem: glycerol degradation V

- D-fructose-6-phosphate + Glyceraldehyde3-phosphate ⇌ D-Xylulose5-phosphate + D-Erythrose4-phosphate in the cytosol. D-Fructose 6-phosphate:D-glyceraldehyde-3-phosphate glycolaldehyde (EC 2.2.1.1), no gene assigned.
- Sedoheptulose 1,7-bisphosphate ⇌ Glycerone-phosphate + D-Erythrose4-phosphate in the cytosol. Sedoheptulose 1,7-bisphosphate D-glyceraldehyde-3-phosphate-lyase (EC 4.1.2.13), no gene assigned.
Subsystem: Carbon fixation in photosynthetic organisms

- PPi + Biotinyl-5-AMP → ATP + H+ + BIOT in the cytosol. Biotin:CoA ligase (AMP-forming) (EC 6.2.1.11, 6.3.4.9, 6.3.4.10, 6.3.4.11, 6.3.4.15), no gene assigned.
- Biotinyl-5-AMP + Apo-[carboxylase] → AMP + Holo-[carboxylase] in the cytosol. Biotinyl-5'-AMP:apo-[carboxylase] ligase (AMP-forming) (EC 6.3.4.9, 6.3.4.10, 6.3.4.11, 6.3.4.15), no gene assigned.
Subsystem: Biotin metabolism

- H2O + NAD + p-Hydroxybenzaldehyde → NADH + 2 H+ + 4-Hydroxybenzoate in the cytosol. 4-hydroxybenzaldehyde:NAD+ oxidoreductase (EC 1.2.1.28, 1.2.1.64, 1.2.1.67), no gene assigned.
Subsystem: Toluene degradation

- UDP-galactose + Undecaprenylphosphate ⇌ UMP + alpha-D-Galactosyl-diphosphoundecaprenol in the cytosol. UDP galactose:undecaprenyl-phosphate galactose phosphotransferase (EC 2.7.8.6), no gene assigned.
Subsystem: succinoglycan biosynthesis

- D-Arabinose ⇌ D-Ribulose in the cytosol. D-Arabinose ketol-isomerase (EC 5.3.1.3), no gene assigned.
Subsystem: D-arabinose degradation II

- 4-Hydroxy-2-ketopimelate ⇌ Pyruvate + 4-Oxobutanoate in the cytosol. 4-hydroxy-2-oxo-heptandioate succinate semialdehyde-lyase (EC 4.1.2.-), no gene assigned.
Subsystem: 4-hydroxyphenylacetate degradation

- NADH + H+ + 5-Dehydrogluconate → NAD + GLCN in the cytosol. D-Gluconate:NAD+ 5-oxidoreductase (EC 1.1.1.69), no gene assigned.
- NADPH + H+ + 5-Dehydrogluconate → NADP + GLCN in the cytosol. D-Gluconate:NADP+ 5-oxidoreductase (EC 1.1.1.69), no gene assigned.
Subsystem: L-idonate degradation

- ATP + Sedoheptulose7-phosphate → ADP + Sedoheptulose 1,7-bisphosphate in the cytosol. ATP:Sedoheptulose 7-phosphate 1-phosphotransferase (EC 2.7.1.11), no gene assigned.
Subsystem: sedoheptulose bisphosphate bypass

- Pyruvate + L-Aspartate4-semialdehyde → 2 H2O + H+ + Dihydrodipicolinate in the cytosol. L-Aspartate-4-semialdehyde hydro-lyase (adding pyruvate and (EC 4.2.1.52), no gene assigned.
Subsystem: L-lysine biosynthesis I

- NADH + H+ + 3alpha,12alpha-Dihydroxy-7-oxo-5beta-cholanate → NAD + Cholate in the cytosol. 3alpha,7alpha,12alpha-Trihydroxy-5beta-cholanate:NAD+ (EC 1.1.1.159), no gene assigned.
Subsystem: glycocholate metabolism (bacteria)

- Succinyl-CoA + S-Citramalate ⇌ Succinate + L-Citramalyl-CoA in the cytosol. Succinyl-CoA:citramalate CoA-transferase (EC 2.8.3.7), no gene assigned.
Subsystem: C5-Branched dibasic acid metabolism

- O-Acetyl-L-serine + Selenide ⇌ Acetate + H+ + Selenocysteine in the cytosol. O3-Acetyl-L-serine acetate-lyase (adding hydrogen sulfide) (EC 2.5.1.47), no gene assigned.
Subsystem: superpathway of seleno-compound metabolism

- H2O + NADP + 2,4-Diaminopentanoate ⇌ NADPH + NH3 + H+ + 2-Amino-4-oxopentanoate in the cytosol. D-threo-2,4-diaminopentanoate:NADP+ oxidoreductase(phosphorylating) (EC 1.2.1.12, 1.4.1.12), no gene assigned.
Subsystem: D-Arginine and D-ornithine metabolism

- H2O + 3-Ketolactose → beta-D-Glucose + 3-Keto-beta-D-galactose in the cytosol. 3-Ketolactose galactohydrolase (EC 3.2.1.23), no gene assigned.
Subsystem: lactose degradation II

- H2O + beta-D-Glucosyl-2-coumarinate → D-Glucose + 2-Coumarinate in the cytosol. beta-D-Glucosyl-2-coumarinate glucohydrolase (EC 3.2.1.21), no gene assigned.
- S-Adenosyl-L-methionine + 5-Hydroxyferuloyl-CoA ⇌ S-Adenosyl-homocysteine + H+ + Sinapoyl-CoA in the cytosol. S-adenosyl-L-methionine:caffeoyl-CoA 3-O-methyltransferase (EC 2.1.1.104), no gene assigned.
Subsystem: Phenylpropanoid biosynthesis

- UDP-N-acetyl-D-mannosamine + Undecaprenyl diphospho N-acetyl-glucosamine ⇌ UDP + N-Acetyl-beta-D-mannosaminyl-1,4-N-acetyl-D- glucosaminyldiphosphoundecaprenol in the cytosol. UDP-N-acetyl-D-mannosamine:N-acetyl-beta-D- (EC 2.4.1.187), no gene assigned.
Subsystem: poly(ribitol phosphate) wall teichoic acid biosynthesis I (B. subtilis)

- H2O + Benzamide → NH3 + Benzoate in the cytosol. Acylamide aminohydrolase (EC 3.5.1.4), no gene assigned.
- 2 H2O + Cyanobenzene ⇌ NH3 + Benzoate in the cytosol. Nitrile aminohydrolase (EC 3.5.5.1), no gene assigned.
Subsystem: Aminobenzoate degradation

- Sedoheptulose7-phosphate ⇌ D-Glycero-D-manno-heptose7-phosphate in the cytosol. sedoheptulose 7-phosphate isomerase (EC 5.-.-.-), no gene assigned.
Subsystem: Lipopolysaccharide biosynthesis

- H2O + 2-Hydroxy-5-methyl-cis,cis-muconic semialdehyde → Formate + H+ + 2-Hydroxy-cis-hex-2,4-dienoate in the cytosol. 2-Hydroxy-5-methyl-cis,cis-muconic-semialdehyde formylhydrolase (EC 3.7.1.9), no gene assigned.
Subsystem: Xylene degradation

- H2O + NAD + Perillaldehyde → NADH + 2 H+ + Perillic acid in the cytosol. Aldehyde:NAD+ oxidoreductase (EC 1.2.1.3), no gene assigned.
Subsystem: Limonene and pinene degradation

- ribose-5-phosphate + Aminofructose 6-phosphate → Sedoheptulose7-phosphate + Iminoerythrose 4-phosphate in the cytosol. sedoheptulose-7-phosphate:D-glyceraldehyde-3-phosphate (EC 2.2.1.1), no gene assigned.
Subsystem: Biosynthesis of ansamycins

- NADH + H+ + 1-Naphthaldehyde → NAD + 1-Naphthalenemethanol in the cytosol. alcohol:NAD+ oxidoreductase (EC 1.1.1.1), no gene assigned.
- NADH + H+ + 2-Naphthaldehyde → NAD + (2-Naphthyl)methanol in the cytosol. alcohol:NAD+ oxidoreductase (EC 1.1.1.1), no gene assigned.
Subsystem: Naphthalene degradation

- S-Adenosyl-homocysteine + H+ + Precorrin 2 → S-Adenosyl-L-methionine + Precorrin 1 in the cytosol. S-adenosyl-L-methionine:precorrin-1 C-methyltransferase (EC 2.1.1.107), no gene assigned.
- S-Adenosyl-homocysteine + H+ + Precorrin 1 → S-Adenosyl-L-methionine + UroporphyrinogenIII in the cytosol. S-adenosyl-L-methionine:uroporphyrinogen-III C-methyltransferase (EC 2.1.1.107), no gene assigned.
Subsystem: adenosylcobalamin biosynthesis II (aerobic)

- Oxalate + Formyl-CoA ⇌ Formate + Oxalyl-CoA in the cytosol. formyl-CoA:oxalate CoA-transferase (EC 2.8.3.16), no gene assigned.
Subsystem: oxalate degradation II

- ATP + CoA + H+ + Myristic acid → PPi + AMP + Myristoyl-CoA in the cytosol. fatty-acid--CoA ligase (tetradecanoate) (EC 6.2.1.3), no gene assigned.
Subsystem: long-chain fatty acid activation

- S-Ribosylhomocysteine → Homocysteine + 4-5-dihydroxy-2-3-pentanedione in the cytosol. S-(5-deoxy-D-ribos-5-yl)-L-homocysteine homocysteine-lyase (EC 4.4.1.21), no gene assigned.
Subsystem: S-adenosyl-L-methionine cycle I

- Acyl-CoA + 1-Alkyl-sn-glycero-3-phosphate → CoA + 2-Acyl-1-alkyl-sn-glycero-3-phosphate in the cytosol. Acetyl-CoA:1-alkyl-sn-glycero-3-phosphate 2-O-acetyltransferase (EC 2.3.1.51), no gene assigned.
Subsystem: Ether lipid metabolism

- H2O + GM2 → N-Acetyl-D-chondrosamine + GM3 in the cytosol. N-Acetyl-D-galactosaminyl-(N-acetylneuraminyl)-D-galactosyl-D- (EC 3.2.1.52), no gene assigned.
Subsystem: Glycosphingolipid biosynthesis - ganglio series

- H2O + Penam → H+ + Penicilloic acid in the cytosol. Penicillin hydrolase (EC 3.5.2.6), no gene assigned.
Subsystem: Penicillin and cephalosporin biosynthesis

- 2 ATP + NH3 + H2CO3 → 2 ADP + Phosphate + H+ + Carbamoylphosphate in the cytosol. rxn07456 (EC 6.3.5.5), no gene assigned.
Subsystem: UREA CYCLE

- H2O + Ala-Ala ⇌ 2 D-Alanine in the cytosol. D-Ala-D-Ala dipeptidase (EC 3.4.13.22, 3.4.17.14), no gene assigned.
Subsystem: vancomycin resistance I

- NADPH + H+ + 3-Oxostearoyl-CoA → NADP + 3-Hydroxystearoyl-CoA in the cytosol. rxn07573 (EC 1.1.1.-), no gene assigned.
Subsystem: Biosynthesis of unsaturated fatty acids

- ATP + H+ + Lipoate ⇌ PPi + Lipoyl-AMP in the cytosol. ATP:lipoate adenylyltransferase (EC 2.7.7.63), no gene assigned.
- Lipoyl-AMP + Apoprotein → AMP + H+ + Protein N6-(lipoyl)lysine in the cytosol. rxn07585 (EC 2.7.7.63), no gene assigned.
Subsystem: Lipoic acid metabolism

- 3-Hydroxy-3-(4-methylpent-3-en-1-yl)glutaryl-CoA ⇌ Acetate + 7-Methyl-3-oxo-6-octenoyl-CoA in the cytosol. 3-hydroxy-3-(4-methylpent-3-en-1-yl)glutaryl-CoA acetate-lyase (EC 4.1.99.-, 4.1.3.26), no gene assigned.
Subsystem: Geraniol degradation

- UDP-N-acetylglucosamine + Undecaprenylphosphate ⇌ UMP + Undecaprenyl diphospho N-acetyl-glucosamine in the cytosol. UDP-N-acetylglucosamine:undecaprenylphosphate N-acetylglucosamine -1-phosphate transferase (EC 2.7.8.33), no gene assigned.
Subsystem: enterobacterial common antigen biosynthesis

- NAD + CoA + 2-Oxoglutarate → NADH + CO2 + Succinyl-CoA in the cytosol. 2-Oxogluterate dehydrogenase (EC 1.2.4.2, 1.8.1.4, 2.3.1.61), no gene assigned.
Subsystem: superpathway of cytosolic glycolysis (plants), pyruvate dehydrogenase and TCA cycle

- NADH + H+ + (2E)-Hexadecenoyl-[acp] → NAD + Palmitoyl-ACP in the cytosol. enoyl-[acyl-carrier-protein] reductase (NADH) (n-C16:0) (EC 1.3.1.9), no gene assigned.
- H2O + Palmitoyl-ACP → H+ + Palmitate + ACP in the cytosol. fatty-acyl-ACP hydrolase (EC 3.1.2.14), no gene assigned.
Subsystem: superpathway of fatty acid biosynthesis II (plant)

- NADPH + H+ + 2-Aceto-2-hydroxybutanoate → NADP + 2,3-Dihydroxy-3-methylvalerate in the cytosol. ketol-acid reductoisomerase (2-Acetolactate) (EC 1.1.1.86), no gene assigned.
Subsystem: superpathway of branched chain amino acid biosynthesis

- Glycerol-3-phosphate + strcoa → CoA + 1-octadecanoyl-sn-glycerol 3-phosphate in the cytosol. stearoyl-glycerol-3-phosphate O-acyltransferase (EC 2.3.1.15), no gene assigned.
Subsystem: superpathway of phospholipid biosynthesis I (bacteria)

- H2O + Monoethylglycinexylidide ⇌ H+ + 2,6-DMA + N-Ethylglycine in the cytosol. Monoethylglycinexylidide amidohydrolase (EC 3.1.1.1), no gene assigned.
Subsystem: Drug metabolism - cytochrome P450

- Acetyl-CoA + Demethylphosphinothricin ⇌ CoA + N-Adpt in the cytosol. acetyl-CoA:demethylphosphinothricin N-acetyltransferase (EC 2.3.1.-, 2.3.1.183), no gene assigned.
Subsystem: Phosphonate and phosphinate metabolism

- ADP [cytosol] + Phosphate [cytosol] + 4 H+ [extracellularC] → H2O [cytosol] + ATP [cytosol] + 3 H+ [cytosol]. ATP synthase (four protons for one ATP) (periplasm) (EC 3.6.3.14, 7.1.2.2), no gene assigned.
Subsystem: ATP biosynthesis

- ADP + Phosphate + Isovaleryl-CoA → ATP + CoA + Isovaleric acid in the cytosol. 4-Methyl-2-oxopentanoate:NAD+ oxidoreductase (EC 1.2.1.25), no gene assigned.
Subsystem: L-leucine degradation I